Downregulation of SMAD2/3:SMAD4 transcriptional activity

Organism: Gallus gallus
Source: Reactome R-GGA-2173795; GO: negative regulation of transcription by RNA polymerase II (GO:0000122)

Inferred computationally, by protein orthology, from the curated human pathway; names of forms and residue numbers follow that pathway's proteins.

Evidence (PubMed): 16751101, 10531062, 10535941, 10549282, 21095583, 19917253, 19135894, 11427533, 17591695, 11389444, 10485843, 22045334, 10199400

Parent pathway: Transcriptional activity of SMAD2/SMAD3:SMAD4 heterotrimer

Steps, following the curated links (steps without a link are placed after those that make their inputs):

Reaction 1: TRIM33 (Ectodermin) binds SMAD heterotrimer in the nucleus
Inputs: TRIM33 + p-2S-SMAD2,3:SMAD4
Outputs: p-SMAD2,3:SMAD4:TRIM33
Takes place in: nucleoplasm
Where:
  p-2S-SMAD2,3:SMAD4 = any of p-2S-SMAD3:p-2S-SMAD3:SMAD4, p-2S-SMAD2:p-2S-SMAD2:SMAD4, p-2S-SMAD2:p-2S-SMAD3:SMAD4
  p-2S-SMAD3:p-2S-SMAD3:SMAD4 = complex of 2 p-S423,S425-SMAD3, Homologues of SMAD4
  p-S423,S425-SMAD3: with O-phospho-L-serine at 423, O-phospho-L-serine at 425
  Homologues of SMAD4 = any of LOC121108244, SMAD4
  p-2S-SMAD2:p-2S-SMAD2:SMAD4 = complex of 2 Homologues of p-S465,S467-SMAD2, Homologues of SMAD4
  Homologues of p-S465,S467-SMAD2 = any of phospho-LOC769000 {O-phospho-L-serine at 465, O-phospho-L-serine at 467}, phospho-SMAD2 {O-phospho-L-serine at 465, O-phospho-L-serine at 467}
  p-2S-SMAD2:p-2S-SMAD3:SMAD4 = complex of p-S423,S425-SMAD3, Homologues of p-S465,S467-SMAD2, Homologues of SMAD4
  p-SMAD2,3:SMAD4:TRIM33 = complex of TRIM33, p-2S-SMAD2,3:SMAD4
Evidence (PubMed): 19135894, 15820681, 16751102
Follows, from another pathway: The SMAD2/3:SMAD4 complex transfers to the nucleus (in SMAD2/SMAD3:SMAD4 heterotrimer regulates transcription)
Followed by: step 2

Reaction 2: TRIM33 monoubiquitinates SMAD4
Inputs: 3 Ubiquitin + p-SMAD2,3:SMAD4:TRIM33
Outputs: 3 Phospho-R-SMAD + TRIM33 + 3 Homologues of Ub-SMAD4
Takes place in: nucleoplasm
Catalyst: p-SMAD2,3:SMAD4:TRIM33, ubiquitin-protein transferase activity (active unit: TRIM33) (EC 6.3.2.19)
Where:
  Ubiquitin = any of UBA52(1-76), ubiquitin (RPS27A), RPS27A(1-76)
  Phospho-R-SMAD = any of Homologues of p-S465,S467-SMAD2, p-S423,S425-SMAD3
  Homologues of Ub-SMAD4 = any of LOC121108244 {ubiquitinylated lysine}, Ub-SMAD4
  Ub-SMAD4: with ubiquitinylated lysine
Evidence (PubMed): 19135894, 15820681
Followed by: step 3

Reaction 3: Ubiquitinated SMAD4 translocates from the nucleus to the cytosol
Inputs: Homologues of Ub-SMAD4 [nucleoplasm]
Outputs: Homologues of Ub-SMAD4 [cytosol]
Evidence (PubMed): 19135894, 15820681
Followed by: step 4

Reaction 4: USP9X (FAM) binds to ubiquitinated SMAD4
Inputs: Homologues of Ub-SMAD4 + USP9
Outputs: Ub-SMAD4:USP9X
Takes place in: cytosol
Where:
  Ub-SMAD4:USP9X = complex of Homologues of Ub-SMAD4, USP9
Evidence (PubMed): 19135894
Followed by: step 5

Reaction 5: USP9X (FAM) deubiquitinates SMAD4
Inputs: Ub-SMAD4:USP9X + H2O
Outputs: Homologues of SMAD4 + ubiquitin + USP9
Takes place in: cytosol
Catalyst: Ub-SMAD4:USP9X, cysteine-type deubiquitinase activity (active unit: USP9) (EC 3.4.19.12)
Where:
  ubiquitin = any of UBA52(1-76), ubiquitin (RPS27A), RPS27A(1-76)
Evidence (PubMed): 19135894

Reaction 6: PPM1A protein phosphatase binds phosphorylated SMAD2/3
Inputs: PPM1A + p-2S-SMAD2,3:SMAD4
Outputs: p-2S-SMAD2,3:SMAD4:PPM1A
Takes place in: nucleoplasm
Where:
  p-2S-SMAD2,3:SMAD4:PPM1A = complex of PPM1A, p-2S-SMAD2,3:SMAD4
Evidence (PubMed): 16751101
Follows, from another pathway: The SMAD2/3:SMAD4 complex transfers to the nucleus (in SMAD2/SMAD3:SMAD4 heterotrimer regulates transcription)
Followed by: step 7

Reaction 7: PPM1A dephosphorylates nuclear SMAD2/3
Inputs: 2 H2O + p-2S-SMAD2,3:SMAD4:PPM1A
Outputs: 3 SMAD2,3 + 2 Pi + PPM1A + 3 Homologues of SMAD4
Takes place in: nucleoplasm
Catalyst: p-2S-SMAD2,3:SMAD4:PPM1A, protein serine/threonine phosphatase activity (active unit: PPM1A) (EC 3.1.3.16)
Where:
  SMAD2,3 = any of SMAD3, Homologues of SMAD2
  Homologues of SMAD2 = any of LOC769000, SMAD2
Evidence (PubMed): 16751101
Followed by: step 8

Reaction 8: Dephosphorylated SMAD2/3 translocates to the cytosol
Inputs: SMAD2,3 [nucleoplasm]
Outputs: SMAD2,3 [cytosol]
Evidence (PubMed): 16751101

Reaction 9: MAPK1 and MAPK3 phosphorylate SMAD2 and SMAD3
Inputs: 2 ATP + SMAD2,3
Outputs: 2 ADP + p-S250-SMAD2,p-S208-SMAD3
Takes place in: cytosol
Catalyst: p-T185,Y187 MAPK1 dimer, protein serine/threonine kinase activity (EC 2.7.11.-)
Where:
  p-S250-SMAD2,p-S208-SMAD3 = any of p-S208-SMAD3, Homologues of p-S250-SMAD2
  p-S208-SMAD3: with O-phospho-L-serine at 208
  Homologues of p-S250-SMAD2 = any of phospho-LOC769000 {O-phospho-L-serine at 250}, phospho-SMAD2 {O-phospho-L-serine at 250}
  p-T185,Y187 MAPK1 dimer = complex of 2 phospho-MAPK3
  phospho-MAPK3: with O-phospho-L-threonine at 185, O4'-phospho-L-tyrosine at 187
Evidence (PubMed): 27153775, 12193595, 10197981, 29577978, 16156666
Follows, from another pathway: JAK1-activated RAF1 phosphorylates MAPKs (in IFNG signaling activates MAPKs)

Reaction 10: NEDD4L binds phosphorylated linker region of SMAD2/3
Inputs: p-T,2S-SMAD2,3:SMAD4 + NEDD4L
Outputs: p-T-2S-SMAD2,3:SMAD4:NEDDL4
Takes place in: nucleoplasm
Where:
  p-T,2S-SMAD2,3:SMAD4 = any of p-T,2S-SMAD2:p-T,2S-SMAD2:SMAD4, p-T,2S-SMAD2:p-T,2S-SMAD3:SMAD4, p-T,2S-SMAD3:p-T,2S-SMAD3:SMAD4
  p-T,2S-SMAD2:p-T,2S-SMAD2:SMAD4 = complex of 2 Homologues of p-T220,S465,S467-SMAD2, Homologues of SMAD4
  Homologues of p-T220,S465,S467-SMAD2 = any of phospho-LOC769000 {O-phospho-L-serine at 465, O-phospho-L-serine at 467, O-phospho-L-threonine at 220}, phospho-SMAD2 {O-phospho-L-serine at 465, O-phospho-L-serine at 467, O-phospho-L-threonine at 220}
  p-T,2S-SMAD2:p-T,2S-SMAD3:SMAD4 = complex of p-T179,S423,S425-SMAD3, Homologues of p-T220,S465,S467-SMAD2, Homologues of SMAD4
  p-T179,S423,S425-SMAD3: with O-phospho-L-serine at 423, O-phospho-L-serine at 425, O-phospho-L-threonine at 179
  p-T,2S-SMAD3:p-T,2S-SMAD3:SMAD4 = complex of 2 p-T179,S423,S425-SMAD3, Homologues of SMAD4
  p-T-2S-SMAD2,3:SMAD4:NEDDL4 = complex of p-T,2S-SMAD2,3:SMAD4, NEDD4L
Evidence (PubMed): 19917253
Follows, from another pathway: Phosphorylation of SMAD2 and SMAD3 linker regions by CDK8 or CDK9 (in SMAD2/SMAD3:SMAD4 heterotrimer regulates transcription)
Followed by: step 11

Reaction 11: NEDD4L ubiquitinates SMAD2/3
Inputs: p-T-2S-SMAD2,3:SMAD4:NEDDL4 + 2 Ubiquitin
Outputs: Ub-p-T-2S-SMAD2,3:SMAD4 + NEDD4L
Takes place in: nucleoplasm
Where:
  Ub-p-T-2S-SMAD2,3:SMAD4 = complex of p-T,2S-SMAD2,3:SMAD4, 2 Ubiquitin
Evidence (PubMed): 19917253
Followed by: step 12

Reaction 12: Degradation of SMAD2/3:SMAD4 complex (degradation)
Inputs: Ub-p-T-2S-SMAD2,3:SMAD4
Takes place in: nucleoplasm
Evidence (PubMed): 19917253

Reaction 13: SMURF2 binds SMAD3 phosphorylated in the linker region
Inputs: p-T,2S-SMAD2,3:SMAD4 + SMURF2
Outputs: p-T-2S-SMAD2,3:SMAD4:SMURF2
Takes place in: nucleoplasm
Where:
  p-T-2S-SMAD2,3:SMAD4:SMURF2 = complex of p-T,2S-SMAD2,3:SMAD4, SMURF2
Evidence (PubMed): 22045334
Follows, from another pathway: Phosphorylation of SMAD2 and SMAD3 linker regions by CDK8 or CDK9 (in SMAD2/SMAD3:SMAD4 heterotrimer regulates transcription)
Followed by: step 14

Reaction 14: SMURF2 monoubiquitinates SMAD3
Inputs: p-T-2S-SMAD2,3:SMAD4:SMURF2 + 6 Ubiquitin
Outputs: 3 Homologues of SMAD4 + 3 Ub,p-T,S-SMAD2/3 + SMURF2
Takes place in: nucleoplasm
Catalyst: p-T-2S-SMAD2,3:SMAD4:SMURF2, ubiquitin-protein transferase activity (active unit: SMURF2) (EC 6.3.2.19)
Where:
  Ub,p-T,S-SMAD2/3 = any of phospho-Ub,p-T179,S423,S425-SMAD3, Homologues of Ub,p-T220,S465,S467-SMAD2
  phospho-Ub,p-T179,S423,S425-SMAD3: with O-phospho-L-serine at 423, O-phospho-L-serine at 425, O-phospho-L-threonine at 179, ubiquitinylated lysine
  Homologues of Ub,p-T220,S465,S467-SMAD2 = any of phospho-LOC769000 {O-phospho-L-serine at 465, O-phospho-L-serine at 467, O-phospho-L-threonine at 220, ubiquitinylated lysine}, phospho-SMAD2 {O-phospho-L-serine at 465, O-phospho-L-serine at 467, O-phospho-L-threonine at 220, ubiquitinylated lysine}
Evidence (PubMed): 22045334

Reaction 15: PARP1 binds SMAD2/3:SMAD4 heterotrimer
Inputs: PARP1 + p-2S-SMAD2,3:SMAD4
Outputs: p-2S-SMAD2,3:SMAD4:PARP1
Takes place in: nucleoplasm
Where:
  p-2S-SMAD2,3:SMAD4:PARP1 = complex of PARP1, p-2S-SMAD2,3:SMAD4
Evidence (PubMed): 21095583
Follows, from another pathway: The SMAD2/3:SMAD4 complex transfers to the nucleus (in SMAD2/SMAD3:SMAD4 heterotrimer regulates transcription)
Followed by: step 16

Reaction 16: PARP1 ADP-ribosylates SMAD3 and SMAD4
Inputs: p-2S-SMAD2,3:SMAD4:PARP1 + NAD
Outputs: NAM + PAR-SMAD2,3:PAR-SMAD4 + PARP1
Takes place in: nucleoplasm
Catalyst: p-2S-SMAD2,3:SMAD4:PARP1, NAD+ poly-ADP-ribosyltransferase activity (active unit: PARP1) (EC 2.4.2.30)
Where:
  NAM = nicotinamide
  PAR-SMAD2,3:PAR-SMAD4 = any of PAR-SMAD3:PAR-SMAD3:PAR-SMAD4, p-2S-SMAD2:PAR-SMAD3:PAR-SMAD4, p-2S-SMAD2:p-2S-SMAD2:PAR-SMAD4
  PAR-SMAD3:PAR-SMAD3:PAR-SMAD4 = complex of Homologues of RibC-SMAD4, 2 phospho-2xADPRib-p-S423,S425-SMAD3
  Homologues of RibC-SMAD4 = any of phospho-LOC121108244, RibC-SMAD4
  phospho-LOC121108244: with adenosine diphosphoribosyl (ADP-ribosyl) modified residue
  RibC-SMAD4: with adenosine diphosphoribosyl (ADP-ribosyl) modified residue
  phospho-2xADPRib-p-S423,S425-SMAD3: with O-phospho-L-serine at 423, O-phospho-L-serine at 425, L-glutamyl-5-poly(ADP-ribose) at 50, L-glutamyl-5-poly(ADP-ribose) at 52
  p-2S-SMAD2:PAR-SMAD3:PAR-SMAD4 = complex of Homologues of RibC-SMAD4, Homologues of p-S465,S467-SMAD2, phospho-2xADPRib-p-S423,S425-SMAD3
  p-2S-SMAD2:p-2S-SMAD2:PAR-SMAD4 = complex of Homologues of RibC-SMAD4, 2 Homologues of p-S465,S467-SMAD2
Evidence (PubMed): 21095583

Reaction 17: Ubiquitin-dependent degradation of the SMAD complex terminates TGF-beta signaling (degradation)
Inputs: p-2S-SMAD2,3:SMAD4
Takes place in: nucleoplasm
Catalyst: Nuclear ubiquitin ligase, ubiquitin-protein transferase activity
Where:
  Nuclear ubiquitin ligase = any of UBE2D1, UBE2D3
Evidence (PubMed): 10587654, 10587642
Follows, from another pathway: The SMAD2/3:SMAD4 complex transfers to the nucleus (in SMAD2/SMAD3:SMAD4 heterotrimer regulates transcription)

Reaction 18: Degradation of ubiquitinated SKI/SKIL (degradation)
Inputs: Ub-SKI/Ub-SKIL
Takes place in: nucleoplasm
Where:
  Ub-SKI/Ub-SKIL = complex of Ubiquitin, SKI/SKIL
  SKI/SKIL = any of SKI, SKIL
Evidence (PubMed): 17510063, 17591695, 11389444

Reaction 19: SKI/SKIL binds SMAD complex, suppressing TGF-beta signaling
Inputs: NCOR1, NCOR2 + SKI/SKIL + p-2S-SMAD2,3:SMAD4
Outputs: p-2S-SMAD2,3:SMAD4:SKI/SKIL:NCOR
Takes place in: nucleoplasm
Where:
  NCOR1, NCOR2 = any of NCOR1, NCOR2
  p-2S-SMAD2,3:SMAD4:SKI/SKIL:NCOR = complex of NCOR1, NCOR2, SKI/SKIL, p-2S-SMAD2,3:SMAD4
Evidence (PubMed): 10531062, 10535941, 11389444, 10549282, 10485843
Follows, from another pathway: The SMAD2/3:SMAD4 complex transfers to the nucleus (in SMAD2/SMAD3:SMAD4 heterotrimer regulates transcription)

Reaction 20: ATP1B4 binds SNW1
Inputs: SNW1 [nucleoplasm] + ATP1B4 [nuclear envelope]
Outputs: ATP1B4:SNW1 [nucleoplasm]
Where:
  ATP1B4:SNW1 = complex of SNW1, ATP1B4
Evidence (PubMed): 17592128

Reaction 21: TGIF recruits HDAC1 to SMAD2/3:SMAD4 heterotrimer
Inputs: HDAC1 + TGIF + p-2S-SMAD2,3:SMAD4
Outputs: p-2S-SMAD2/3:SMAD4:TGIF:HDAC1
Takes place in: nucleoplasm
Where:
  TGIF = any of Homologues of TGIF1, TGIF2
  Homologues of TGIF1 = any of TGIF1
  p-2S-SMAD2/3:SMAD4:TGIF:HDAC1 = complex of HDAC1, TGIF, p-2S-SMAD2,3:SMAD4
Evidence (PubMed): 11427533, 10199400
Follows, from another pathway: The SMAD2/3:SMAD4 complex transfers to the nucleus (in SMAD2/SMAD3:SMAD4 heterotrimer regulates transcription)

Members (25): ATP1B4, HDAC1, LOC121108244, LOC769000, MAPK3, NCOR1, NCOR2, NEDD4L, PARP1, PPM1A, RPS27A, SKI, SKIL, SMAD2, SMAD3, SMAD4, SMURF2, SNW1, TGIF1, TGIF2, TRIM33, UBA52, UBE2D1, UBE2D3, USP9